N(7)-methylguanine-tRNA biosynthesis in Starkeya nomas

Class: tRNA modification. Proteins placed by automatic annotation (unreviewed entries).

Member: tRNA (guanine(46)-N(7))-methyltransferase (EC 2.1.1.33). Genes: trmB (STARVERO_03950, A0A5S9Q255)
  guanosine(46) in tRNA + S-adenosyl-L-methionine = N(7)-methylguanosine(46) in tRNA + S-adenosyl-L-homocysteine [RHEA:42708]
